Organism: Homo sapiens

Components:
ALAD (Delta-aminolevulinic acid dehydratase, UniProt P13716)
RASGRP2 (RAS guanyl-releasing protein 2, UniProt Q7LDG7)
THAP4 (Peroxynitrite isomerase THAP4, UniProt Q8WY91)

hu.MAP: huMAP3_00205.1
Evidence: machine learning method evidence used in automatic assertion (ECO:0008004)

Complex: Predicted complex ALAD-RASGRP2-THAP4
Complex Portal accession: CPX-15182